Streptomycin biosynthesis - Nocardioides renjunii
KEGG pathway nrn00521
Organism: Nocardioides renjunii (Prokaryotes > Bacteria > Actinomycetota > Nocardioides)
Projected from a reference pathway through KEGG orthologs, so not all of it need apply to this organism.
Only part of this genome's gene assignments is listed here.
Class: Metabolism > Biosynthesis of other secondary metabolites

## dTDP-L-Rha biosynthesis, Glc-1P => dTDP-L-Rha (module M00793, complete in this genome)
1) D-Glucose 1-phosphate => dTDP-glucose. dTTP + D-Glucose 1-phosphate <=> Diphosphate + dTDP-glucose (R02328, EC 2.7.7.24). Catalysed by glucose-1-phosphate thymidylyltransferase: rfbA (SHK17_18220).
2) dTDP-glucose => dTDP-4-oxo-6-deoxy-D-glucose. dTDP-glucose <=> dTDP-4-oxo-6-deoxy-D-glucose + H2O (R06513, EC 4.2.1.46). Catalysed by dTDP-glucose 4,6-dehydratase: rfbB (SHK17_18230).
3) dTDP-4-oxo-6-deoxy-D-glucose => dTDP-4-dehydro-beta-L-rhamnose. Reaction R06514.
4) dTDP-4-dehydro-beta-L-rhamnose => dTDP-L-rhamnose. Reaction R02777.

## Further reactions
- D-Glucose 1-phosphate <=> D-Glucose 6-phosphate (R08639, EC 5.4.2.2). Catalysed by phosphoglucomutase: pgm (SHK17_08930).

## Modules complete in this genome
- dTDP-L-Rha biosynthesis, Glc-1P => dTDP-L-Rha (M00793)
